Pathway: Streptomycin biosynthesis - Chryseoglobus sp. 28M-23
KEGG pathway chre00521
Organism: Chryseoglobus sp. 28M-23 (Prokaryotes > Bacteria > Actinomycetota > Microcella)
Genes are placed on KEGG's reference pathway by orthology. The organism may not use every step.
Only part of this genome's gene assignments is listed here.
Class: Metabolism > Biosynthesis of other secondary metabolites

dTDP-L-Rha biosynthesis, Glc-1P => dTDP-L-Rha (module M00793, partly present)
1. D-Glucose 1-phosphate => dTDP-glucose. dTTP + D-Glucose 1-phosphate <=> Diphosphate + dTDP-glucose (R02328, EC 2.7.7.24). Catalysed by glucose-1-phosphate thymidylyltransferase: rfbA (IE160_09965).
2. dTDP-glucose => dTDP-4-oxo-6-deoxy-D-glucose. dTDP-glucose <=> dTDP-4-oxo-6-deoxy-D-glucose + H2O (R06513, EC 4.2.1.46). Catalysed by dTDP-glucose 4,6-dehydratase: rfbB (IE160_10005).
3. dTDP-4-oxo-6-deoxy-D-glucose => dTDP-4-dehydro-beta-L-rhamnose. Reaction R06514.
4. dTDP-4-dehydro-beta-L-rhamnose => dTDP-L-rhamnose. dTDP-L-rhamnose + NADP+ <=> dTDP-4-dehydro-beta-L-rhamnose + NADPH + H+ (R02777, EC 1.1.1.133). Catalysed by dTDP-4-dehydrorhamnose reductase: rfbD (IE160_10035).

Further reactions
* D-Glucose 1-phosphate <=> D-Glucose 6-phosphate (R08639, EC 5.4.2.2). Catalysed by phosphoglucomutase: IE160_00650.
* 1D-myo-Inositol 3-phosphate => myo-Inositol. 1D-myo-Inositol 3-phosphate + H2O <=> myo-Inositol + Orthophosphate (R01187, EC 3.1.3.25). Catalysed by myo-inositol-1(or 4)-monophosphatase: IE160_11050.
* D-Glucose => D-Glucose 6-phosphate. ATP + D-Glucose <=> ADP + D-Glucose 6-phosphate (R00299, EC 2.7.1.2). Catalysed by glucokinase: IE160_05225; glucokinase: IE160_06940.
